Organism: Ramphastos sulfuratus. Proteins placed by automatic annotation (unreviewed entries).

Sub-pathway: hypotaurine from L-cysteine
Step 1 of 2: cysteine dioxygenase (EC 1.13.11.20). Genes: Cdo1 (RAMSUL_R09363, A0A852C2Y0)
  L-cysteine + O2 = 3-sulfino-L-alanine + H(+) [RHEA:20441]

Pathway: taurine biosynthesis (organosulfur biosynthesis) in Ramphastos sulfuratus.
